Organism: Homo sapiens

Predicted complexes listed under this subunit:
- [this subunit], AMZ2, DMAC2L [hu.MAP2]
- [this subunit], DMAC2L [hu.MAP2, hu.MAP3]
- [this subunit], CCL14, AMZ2, KCNV2 [hu.MAP3]

Subunit: CCL4